# Prostate cancer - Rhinopithecus bieti (black snub-nosed monkey)
KEGG pathway rbb05215
Organism: Rhinopithecus bieti (black snub-nosed monkey) (Eukaryotes > Animals > Mammals > Primates)
Projected from a reference pathway through KEGG orthologs, so not all of it need apply to this organism.
Class: Human Diseases > Cancer: specific types

Prostate cancer constitutes a major health problem in Western countries. It is the most frequently diagnosed cancer among men and the second leading cause of male cancer deaths. The identification of key molecular alterations in prostate-cancer cells implicates carcinogen defenses (GSTP1), growth-factor-signaling pathways (NKX3.1, PTEN, and p27), and androgens (AR) as critical determinants of the phenotype of prostate-cancer cells. Glutathione S-transferases (GSTP1) are detoxifying enzymes. Cells of prostatic intraepithelial neoplasia, devoid of GSTP1, undergo genomic damage mediated by carcinogens. NKX3.1, PTEN, and p27 regulate the growth and survival of prostate cells in the normal prostate. Inadequate levels of PTEN and NKX3.1 lead to a reduction in p27 levels and to increased proliferation and decreased apoptosis. Androgen receptor (AR) is a transcription factor that is normally activated by its androgen ligand. During androgen withdrawal therapy, the AR signal transduction pathway also could be activated by amplification of the AR gene, by AR gene mutations, or by altered activity of AR coactivators. Through these mechanisms, tumor cells lead to the emergence of androgen-independent prostate cancer.

Interactions and regulation (reference wiring, genes placed by orthology)
- GSTP1 has lost its interaction with 2-Amino-1-methyl-6-phenylimidazo[4,5-b]pyridine.
- CDKN1B has lost its interaction with the complex of CDK2 + CCNE1/CCNE2.
- The complex of CDK2 + CCNE1/CCNE2 phosphorylates RB1.
- PTEN has lost its interaction with Phosphatidylinositol-3,4,5-trisphosphate.
- NKX3-1 has lost its interaction with AKT3/AKT1/AKT2.
- AKT3/AKT1/AKT2 activates MDM2/108535938 [MDM2], CHUK/IKBKB/IKBKG and MTOR by phosphorylation.
- AKT3/AKT1/AKT2 inhibits CASP9, BAD, FOXO1, CDKN1A, CDKN1B and GSK3B by phosphorylation.
- CHUK/IKBKB/IKBKG phosphorylates NFKBIA.
- MDM2/108535938 [MDM2] inhibits TP53.
- GSK3B inhibits ATF4 group (ATF4, CREB1, CREB5, CREB3L3, CREB3L4, CREB3, CREB3L1, CREB3L2) and CTNNB1 by phosphorylation.
- ATF4 group inhibits EP300/CREBBP.
- EP300/CREBBP has lost its interaction with TP53.
- CTNNB1 inhibits EP300/CREBBP.
- CTNNB1 activates TCF7 group (TCF7, TCF7L1, TCF7L2, LEF1).
- TCF7 group induces expression of CCND1.
- E2F1/E2F2/E2F3 dissociates from RB1.
- EGF group (EGF, PDGFA, PDGFB, INS, PDGFC, PDGFD, IGF1, TGFA) activates EGFR group (EGFR, FGFR1, PDGFRA, ERBB2, INSRR, IGF1R, PDGFRB, FGFR2).
- EGFR group activates PIK3CA group (PIK3CA, PIK3CD, PIK3CB, PIK3R2, PIK3R3, PIK3R1) and GRB2.
- PIK3CA group activates AKT3/AKT1/AKT2 via Phosphatidylinositol-3,4,5-trisphosphate.
- GRB2 activates SOS2/SOS1.
- SOS2/SOS1 activates HRAS/KRAS/NRAS.
- HRAS/KRAS/NRAS activates BRAF/RAF1/ARAF.
- BRAF/RAF1/ARAF activates MAP2K1/MAP2K2 by phosphorylation.
- MAP2K1/MAP2K2 activates MAPK3/MAPK1 by phosphorylation.
- MAPK3/MAPK1 acts indirectly on AR/108522656 [AR].
- AR/108522656 [AR] induces expression of KLK3.
- NFKB1/RELA dissociates from NFKBIA.
- NFKB1/RELA induces expression of BCL2.
- Dihydrotestosterone activates the complex of AR/108522656 [AR] + HSP90AB1 group (HSP90AB1, HSP90AA1, HSP90B1, 108537061 [HSP90A]).
- The complex of AR/108522656 [AR] + HSP90AB1 group activates AR/108522656 [AR].
- Testosterone activates the complex of AR/108522656 [AR] + HSP90AB1 group.
- Progesterone/Flutamide/Estradiol-17beta activates the complex of AR/108522656 [AR] + HSP90AB1 group.

Genes
- MAP2K2 (108512087): dual specificity mitogen-activated protein kinase kinase 2 [K04369; EC 2.7.12.2]
- CREB3L3 (108512141): cyclic AMP-responsive element-binding protein 3-like protein 3 isoform X1 [K09048]
- FGFR1 (108512401): fibroblast growth factor receptor 1 isoform X1 [K04362; EC 2.7.10.1]
- AKT3 (108512498): RAC-gamma serine/threonine-protein kinase [K04456; EC 2.7.11.1]
- SOS2 (108513636): son of sevenless homolog 2 [K03099]
- MMP3 (108514072): stromelysin-1 [K01394; EC 3.4.24.17]
- FOXO1 (108514115): forkhead box protein O1 [K07201]
- TP53 (108514363): cellular tumor antigen p53 isoform X1 [K04451]
- MAP2K1 (108514672): dual specificity mitogen-activated protein kinase kinase 1 [K04368; EC 2.7.12.2]
- INSRR (108515537): insulin receptor-related protein isoform X1 [K05086; EC 2.7.10.1]
- LEF1 (108515891): lymphoid enhancer-binding factor 1 isoform X1 [K04492]
- ZEB1 (108515924): zinc finger E-box-binding homeobox 1 isoform X1 [K09299]
- CDK2 (108516053): cyclin-dependent kinase 2 isoform X1 [K02206; EC 2.7.11.22]
- SRD5A2 (108516633): 3-oxo-5-alpha-steroid 4-dehydrogenase 2 [K12344; EC 1.3.1.22]
- PLAU (108516897): urokinase-type plasminogen activator isoform X1 [K01348; EC 3.4.21.73]
- RAF1 (108517986): RAF proto-oncogene serine/threonine-protein kinase isoform X1 [K04366; EC 2.7.11.1]
- GSTP1 (108518709): glutathione S-transferase P [K23790; EC 2.5.1.18]
- IKBKG (108518784): NF-kappa-B essential modulator [K07210]
- CREB3L4 (108518846): cyclic AMP-responsive element-binding protein 3-like protein 4 [K09048]
- CREB3 (108518996): LOW QUALITY PROTEIN: cyclic AMP-responsive element-binding protein 3 [K09048]
- CREB3L1 (108519245): cyclic AMP-responsive element-binding protein 3-like protein 1 [K09048]
- NFKBIA (108519636): NF-kappa-B inhibitor alpha [K04734]
- ATF4 (108520463): cyclic AMP-dependent transcription factor ATF-4 [K04374]
- PDGFB (108520474): platelet-derived growth factor subunit B [K17386]
- SOS1 (108520869): son of sevenless homolog 1 [K03099]
- AKT1 (108521880): LOW QUALITY PROTEIN: RAC-alpha serine/threonine-protein kinase [K04456; EC 2.7.11.1]
- EGFR (108522039): epidermal growth factor receptor isoform X1 [K04361; EC 2.7.10.1]
- E2F3 (108522131): transcription factor E2F3 isoform X1 [K06620]
- 108522656: androgen receptor [K08557]
- SPINT1 (108523426): kunitz-type protease inhibitor 1 isoform X1 [K15619]
- MAPK3 (108523695): mitogen-activated protein kinase 3 isoform X1 [K04371; EC 2.7.11.24]
- KRAS (108523748): GTPase KRas isoform X1 [K07827]
- IL1R2 (108524092): interleukin-1 receptor type 2 isoform X1 [K04387]
- CASP9 (108524269): caspase-9 isoform X1 [K04399; EC 3.4.22.62]
- TGFA (108524582): protransforming growth factor alpha isoform X1 [K08774]
- ETV5 (108525487): ETS translocation variant 5 [K15593]
- BCL2 (108526412): apoptosis regulator Bcl-2 isoform X1 [K02161]
- PTEN (108527540): phosphatidylinositol 3,4,5-trisphosphate 3-phosphatase and dual-specificity protein phosphatase PTEN isoform X1 [K01110; EC 3.1.3.16, 3.1.3.48, 3.1.3.67]
- ERBB2 (108527784): receptor tyrosine-protein kinase erbB-2 isoform X1 [K05083; EC 2.7.10.1]
- NRAS (108528122): GTPase NRas [K07828]
- CDKN1A (108528336): LOW QUALITY PROTEIN: cyclin-dependent kinase inhibitor 1 [K06625]
- EP300 (108528445): LOW QUALITY PROTEIN: histone acetyltransferase p300 [K04498; EC 2.3.1.48]
- PDGFC (108529019): platelet-derived growth factor C isoform X1 [K05450]
- TCF7 (108529562): LOW QUALITY PROTEIN: transcription factor 7 [K02620]
- FGFR2 (108529768): fibroblast growth factor receptor 2 isoform X1 [K05093; EC 2.7.10.1]
- AR (108530144): androgen receptor [K08557]
- CDKN1B (108530341): cyclin-dependent kinase inhibitor 1B [K06624]
- CCNE1 (108530611): G1/S-specific cyclin-E1 isoform X1 [K06626]
- RB1 (108530701): retinoblastoma-associated protein [K06618]
- ARAF (108530908): serine/threonine-protein kinase A-Raf [K08845; EC 2.7.11.1]
- PDGFRB (108532047): LOW QUALITY PROTEIN: platelet-derived growth factor receptor beta [K05089; EC 2.7.10.1]
- MDM2 (108532254): E3 ubiquitin-protein ligase Mdm2 isoform X1 [K06643; EC 2.3.2.27]
- KLK3 (108532415): LOW QUALITY PROTEIN: prostate-specific antigen [K01351; EC 3.4.21.77]
- NFKB1 (108532817): nuclear factor NF-kappa-B p105 subunit isoform X1 [K02580]
- PIK3CA (108532960): LOW QUALITY PROTEIN: phosphatidylinositol 4,5-bisphosphate 3-kinase catalytic subunit alpha isoform [K00922; EC 2.7.1.153]
- E2F1 (108533038): LOW QUALITY PROTEIN: transcription factor E2F1 [K17454]
- MMP9 (108533326): matrix metalloproteinase-9 [K01403; EC 3.4.24.35]
- HSP90AB1 (108533442): LOW QUALITY PROTEIN: heat shock protein HSP 90-beta [K04079]
- PDGFRA (108533750): platelet-derived growth factor receptor alpha isoform X1 [K04363; EC 2.7.10.1]
- PIK3R2 (108534276): phosphatidylinositol 3-kinase regulatory subunit beta [K02649]
- TMPRSS2 (108534725): transmembrane protease serine 2 isoform X1 [K09633; EC 3.4.21.122]
- PDGFD (108534757): platelet-derived growth factor D [K05450]
- ERG (108535003): transcriptional regulator ERG isoform X1 [K09435]
- CHUK (108535077): inhibitor of nuclear factor kappa-B kinase subunit alpha isoform X1 [K04467; EC 2.7.11.10]
- CREB5 (108535460): cyclic AMP-responsive element-binding protein 5 isoform X1 [K09047]
- PIK3R3 (108535636): phosphatidylinositol 3-kinase regulatory subunit gamma isoform X1 [K02649]
- 108535938: LOW QUALITY PROTEIN: E3 ubiquitin-protein ligase Mdm2-like [K06643; EC 2.3.2.27]
- MAPK1 (108536070): mitogen-activated protein kinase 1 [K04371; EC 2.7.11.24]
- 108537061: LOW QUALITY PROTEIN: heat shock protein HSP 90-alpha-like [K04079]
- GRB2 (108537414): growth factor receptor-bound protein 2 [K04364]
- NKX3-1 (108537886): homeobox protein Nkx-3.1 [K09348]
- CREBBP (108538320): LOW QUALITY PROTEIN: CREB-binding protein [K04498; EC 2.3.1.48]
- E2F2 (108538448): transcription factor E2F2 isoform X1 [K09389]
- IGF1R (108538668): insulin-like growth factor 1 receptor isoform X1 [K05087; EC 2.7.10.1]
- CCND1 (108538745): G1/S-specific cyclin-D1 [K04503]
- AKT2 (108539069): RAC-beta serine/threonine-protein kinase isoform X1 [K04456; EC 2.7.11.1]
- INS (108539226): insulin isoform X1 [K04526]
- PIK3CD (108539355): phosphatidylinositol 4,5-bisphosphate 3-kinase catalytic subunit delta isoform isoform X1 [K00922; EC 2.7.1.153]
- MTOR (108539366): serine/threonine-protein kinase mTOR isoform X1 [K07203; EC 2.7.11.1]
- CCNE2 (108539896): LOW QUALITY PROTEIN: G1/S-specific cyclin-E2 [K06626]
- CREB1 (108540349): cyclic AMP-responsive element-binding protein 1 isoform X1 [K05870]
- PLAT (108540718): tissue-type plasminogen activator [K01343; EC 3.4.21.68]
- IKBKB (108540719): inhibitor of nuclear factor kappa-B kinase subunit beta isoform X1 [K07209; EC 2.7.11.10]
- EGF (108541026): pro-epidermal growth factor isoform X1 [K04357]
- PIK3R1 (108541175): phosphatidylinositol 3-kinase regulatory subunit alpha isoform X1 [K02649]
- BRAF (108541537): serine/threonine-protein kinase B-raf isoform X1 [K04365; EC 2.7.11.1]
- GSK3B (108541757): glycogen synthase kinase-3 beta isoform X1 [K03083; EC 2.7.11.26]
- HSP90AA1 (108542298): LOW QUALITY PROTEIN: heat shock protein HSP 90-alpha [K04079]
- PDGFA (108542315): LOW QUALITY PROTEIN: platelet-derived growth factor subunit A [K04359]
- TCF7L2 (108542456): transcription factor 7-like 2 isoform X1 [K04491]
- CREB3L2 (108542557): cyclic AMP-responsive element-binding protein 3-like protein 2 [K09048]
- CTNNB1 (108542618): catenin beta-1 isoform X1 [K02105]
- BAD (108542734): bcl2-associated agonist of cell death isoform X1 [K02158]
- TCF7L1 (108542809): transcription factor 7-like 1 [K04490]
- IGF1 (108543134): insulin-like growth factor I isoform X1 [K05459]
- RELA (108543519): transcription factor p65 [K04735]
- HRAS (108543525): GTPase HRas isoform X1 [K02833]
- HSP90B1 (108544251): LOW QUALITY PROTEIN: endoplasmin [K09487]
- PIK3CB (108544591): LOW QUALITY PROTEIN: phosphatidylinositol 4,5-bisphosphate 3-kinase catalytic subunit beta isoform [K00922; EC 2.7.1.153]

Compounds on the reference map, across all species
Androstenedione; Progesterone; Testosterone; Cortisol; Cortisone; Estradiol-17beta; Dehydroepiandrosterone; Dihydrotestosterone; Phosphatidylinositol-3,4,5-trisphosphate; Flutamide; 2-Amino-1-methyl-6-phenylimidazo[4,5-b]pyridine

Diseases
- Prostate cancer (H00024)

Related pathways
- Steroid hormone biosynthesis; MAPK signaling pathway; Cytokine-cytokine receptor interaction; Cell cycle; p53 signaling pathway; PI3K-Akt signaling pathway; Apoptosis; Transcriptional misregulation in cancer
